Riboflavin metabolism in Rufibacter ruber CCM 8646
Subsystem of EMBL GEMs Rufibacter ruber CCM 8646, a genome-scale metabolic model of Rufibacter ruber CCM 8646. It holds 3 reactions and 2 genes.
The model file names no subsystems; reactions are grouped by the subsystem or pathway that their identifiers have in BiGG, VMH, KEGG or MetaCyc, so a group may be only a fragment of its pathway.

- FMN + H2O => Phosphate + Riboflavin in the cytosol. ACP1 FMN (EC 3.1.3.2), encoded by WP_066829975.1.
- GTP + 3 H2O => Formate + 2 H+ + Diphosphate + 2 5 Diamino 6 hydroxy 4 5 phosphoribosylamino pyrimidine in the cytosol. GTP cyclohydrolase II, no gene assigned.
- H+ + H2O + 2 5 Diamino 6 hydroxy 4 5 phosphoribosylamino pyrimidine => 5-Amino-6-(5'-phosphoribosylamino)uracil + Ammonium in the cytosol. Diaminohydroxyphosphoribosylaminopyrimidine deaminase, encoded by WP_066830689.1.

Genes: WP_066829975.1, WP_066830689.1